# Rps8
Organism: Mus musculus (translated from human by orthology)
Evidence: text mining, prediction, high-throughput screens or automatic expansion of pathway diagrams; not curated as such by hand
Identifier: P62242
Protein name: Small ribosomal subunit protein eS8

Text-mined or predicted regulation:
Hif1a (Hypoxia-inducible factor 1-alpha) regulates transcription of Rps8 [HTRIdb, PAZAR, DoRothEA confidence D; PMID 19828020]
Transcription factors without a cited paper, each regulates transcription of Rps8: Egr1, Ets1, Mitf, Stat1, Tfap2c [PAZAR, DoRothEA confidence D]; Max, Myc, Tbp, Zbtb7a [ENCODE-proximal]